EMBL GEMs Celeribacter ethanolicus NH195: Pyrimidine catabolism
Organism: Celeribacter ethanolicus NH195
3 reactions and 2 genes.
The model file names no subsystems; reactions are grouped by the subsystem or pathway that their identifiers have in BiGG, VMH, KEGG or MetaCyc, so a group may be only a fragment of its pathway.

reaction | equation | compartment | EC | gene rule | PMID
DHPM1: Dihydropyrimidinase (5,6-dihydrouracil) | 5,6-dihydrouracil + H2O => H+ + N-Carbamoyl-beta-alanine | cytosol | 3.5.2.2 | - | -
UPPN: B-ureidopropionase | 2 H+ + H2O + N-Carbamoyl-beta-alanine => Beta-Alanine + CO2 + Ammonium | cytosol | 3.5.1.6 | WP_066711114.1 | -
DURAD: Dihydrouracil dehydrogenase (NADP) | 5,6-dihydrouracil + NADP+ <=> H+ + NADPH + Uracil | cytosol | 1.3.1.2 | WP_066711118.1 | -